Organism: Chryseobacterium oleae. Proteins placed by automatic annotation (unreviewed entries).

Sub-pathway: pyridoxal 5'-phosphate from pyridoxine 5'-phosphate
Step 1 of 1: pyridoxal 5'-phosphate synthase (EC 1.4.3.5). Genes: pdxH (SAMN05421594_1272, A0A1I4WJ01)
  pyridoxine 5'-phosphate + O2 = pyridoxal 5'-phosphate + H2O2 [RHEA:15149]
  pyridoxamine 5'-phosphate + O2 + H2O = pyridoxal 5'-phosphate + H2O2 + NH4(+) [RHEA:15817]

Pathway: pyridoxal 5'-phosphate salvage (cofactor metabolism) in Chryseobacterium oleae.
